L-proline degradation into L-glutamate in Ramazzottius varieornatus

Class: Amino-acid degradation. Proteins placed by automatic annotation (unreviewed entries).

Sub-pathway: L-glutamate from L-proline
Step 2 of 2: L-glutamate gamma-semialdehyde dehydrogenase (EC 1.2.1.88). Genes: RvY_09609-1 (RvY_09609, A0A1D1V9Y7)
  L-glutamate 5-semialdehyde + NAD(+) + H2O = L-glutamate + NADH + 2 H(+) [RHEA:30235]
